Organism: Citrus clementina
Source: MapMan bin assignment (PLAZA 5.0)

Genes assigned to this bin (1):
- LOC18047504 (preprotein translocase subunit SCY2, chloroplastic)

MapMan bin: Protein translocation > chloroplast > inner envelope Sec2 post-import insertion system > component SecY2
Identifier: 23.1.4.2
Parent bin: Protein translocation > chloroplast > inner envelope Sec2 post-import insertion system
